# ECM-receptor interaction - Neomonachus schauinslandi (Hawaiian monk seal)
KEGG pathway nsu04512
Organism: Neomonachus schauinslandi (Hawaiian monk seal) (Eukaryotes > Animals > Mammals > Carnivora)
Derived from the reference map by orthology, which does not show that the pathway is active here.
Class: Environmental Information Processing > Signaling molecules and interaction

Interactions and regulation (reference wiring, genes placed by orthology)
  COL1A2 group (COL1A2, COL1A1, COL2A1, COL4A6, COL4A5, COL4A4, COL4A3, COL4A1, COL4A2, COL6A6, COL6A5, COL6A3, COL6A1, COL6A2, COL9A2, COL9A1, 110570658 [COL6A]) activates the complex of ITGB1 + ITGA1.
  LAMC1 group (LAMC1, LAMB1, LAMA1, LAMA2, LAMA5, LAMA3, LAMA4, LAMB2, LAMB3, LAMB4, LAMC2, LAMC3) activates the complex of ITGB1 + ITGA1.
  COL1A2 group activates the complex of ITGA2 + ITGB1.
  LAMC1 group activates the complex of ITGA2 + ITGB1.
  FN1 activates the complex of ITGA8 + ITGB1.
  VTN activates the complex of ITGA8 + ITGB1.
  TNR group (TNR, TNN, TNC, TNXB) activates the complex of ITGA8 + ITGB1.
  The complex of NPNT + FREM2/FREM1 + FRAS1 activates the complex of ITGA8 + ITGB1.
  VTN activates the complex of ITGAV + ITGB3.
  FN1 activates the complex of ITGAV + ITGB3.
  VWF activates the complex of ITGAV + ITGB3.
  SPP1 activates the complex of ITGAV + ITGB3.
  IBSP activates the complex of ITGAV + ITGB3.
  DMP1 activates the complex of ITGAV + ITGB3.
  MEPE activates the complex of ITGAV + ITGB3.
  COL1A2 group activates CD44.
  CD44 is linked to Hyaluronic acid via Hyaluronic acid.
  FN1 activates CD44.
  LAMC1 group activates CD44.
  COL1A2 group activates SDC1/SDC4.
  FN1 activates SDC1/SDC4.
  CHAD activates the complex of ITGA2 + ITGB1.
  LAMC1 group activates the complex of ITGA3 + ITGB1.
  RELN activates the complex of ITGA3 + ITGB1.
  THBS1 group (THBS1, THBS3, COMP, THBS2, THBS4) activates the complex of ITGA3 + ITGB1.
  COL1A2 group activates the complex of ITGA3 + ITGB1.
  TNR group activates the complex of ITGA9 + ITGB1.
  SPP1 activates the complex of ITGA9 + ITGB1.
  COL1A2 group activates the complex of ITGA9 + ITGB1.
  LAMC1 group activates the complex of ITGA9 + ITGB1.
  TNR group activates the complex of ITGAV + ITGB3.
  THBS1 group activates the complex of ITGAV + ITGB3.
  VTN activates the complex of ITGA2B + ITGB3.
  FN1 activates the complex of ITGA2B + ITGB3.
  VWF activates the complex of ITGA2B + ITGB3.
  THBS1 group activates the complex of ITGA2B + ITGB3.
  THBS1 group activates SDC1/SDC4.
  TNR group activates SDC1/SDC4.
  LAMC1 group activates SV2B/SV2A/SV2C.
  FN1 activates the complex of ITGA3 + ITGB1.
  FN1 activates the complex of ITGA4 + ITGB1.
  SPP1 activates the complex of ITGA4 + ITGB1.
  COL1A2 group activates the complex of ITGA10 + ITGB1.
  COL1A2 group activates the complex of ITGA11 + ITGB1.
  FN1 activates the complex of ITGAV + ITGB1.
  VTN activates the complex of ITGAV + ITGB5.
  IBSP activates the complex of ITGAV + ITGB5.
  SPP1 activates the complex of ITGAV + ITGB5.
  FN1 activates the complex of ITGB6 + ITGAV.
  THBS1 group activates CD36.
  VWF activates the complex of GP9 + GP1BB + GP1BA + GP5.
  COL1A2 group activates GP6.
  FN1 activates the complex of ITGA5 + ITGB1.
  LAMC1 group activates the complex of ITGA6 + ITGB1.
  SPP1 activates the complex of ITGAV + ITGB1.
  VTN activates the complex of ITGAV + ITGB1.
  DSPP activates the complex of ITGAV + ITGB1.
  TNR group activates the complex of ITGB6 + ITGAV.
  COL1A2 group activates the complex of ITGB8 + ITGAV.
  FN1 activates the complex of ITGB8 + ITGAV.
  LAMC1 group activates the complex of ITGB8 + ITGAV.
  DSPP activates the complex of ITGB6 + ITGAV.
  LAMC1 group activates DAG1.
  AGRN activates DAG1.
  HSPG2 activates DAG1.
  THBS1 group activates CD47.
  LAMC1 group activates the complex of ITGA7 + ITGB1.
  FN1 activates the complex of ITGA4 + ITGB7.
  VTN activates the complex of ITGB8 + ITGAV.
  LAMC1 group activates the complex of ITGB4 + ITGA6.
  HMMR/110589528 [HMMR] is linked to Hyaluronic acid via Hyaluronic acid.

Genes
  VWF (110580753): von Willebrand factor [K03900]
  THBS3 (110573481): thrombospondin-3 isoform X1 [K04659]
  COMP (110574410): cartilage oligomeric matrix protein [K04659]
  THBS2 (110583019): thrombospondin-2 [K04659]
  THBS4 (110589275): thrombospondin-4 isoform X1 [K04659]
  LAMC1 (110574201): laminin subunit gamma-1 [K05635]
  LAMB1 (110574287): laminin subunit beta-1 [K05636]
  LAMA1 (110576957): LOW QUALITY PROTEIN: laminin subunit alpha-1 [K05637]
  LAMA2 (110583252): laminin subunit alpha-2 [K05637]
  FN1 (110592312): fibronectin isoform X1 [K05717]
  ITGB1 (110576795): integrin beta-1 isoform X2 [K05719]
  COL1A2 (110579928): collagen alpha-2(I) chain [K06236]
  COL1A1 (110593078): collagen alpha-1(I) chain [K06236]
  COL4A6 (110570444): collagen alpha-6(IV) chain [K06237]
  COL4A5 (110570517): collagen alpha-5(IV) chain isoform X1 [K06237]
  COL4A4 (110574310): collagen alpha-4(IV) chain [K06237]
  COL4A3 (110574312): collagen alpha-3(IV) chain [K06237]
  COL4A1 (110585841): collagen alpha-1(IV) chain [K06237]
  COL4A2 (110585858): collagen alpha-2(IV) chain [K06237]
  COL6A6 (110570657): collagen alpha-6(VI) chain [K06238]
  110570658: collagen alpha-4(VI) chain-like [K06238]
  COL6A5 (110570750): collagen alpha-5(VI) chain [K06238]
  COL6A3 (110570948): collagen alpha-3(VI) chain [K06238]
  COL6A1 (110571035): collagen alpha-1(VI) chain [K06238]
  COL6A2 (110584443): collagen alpha-2(VI) chain [K06238]
  LAMA5 (110569873): laminin subunit alpha-5 [K06240]
  LAMA3 (110576845): LOW QUALITY PROTEIN: laminin subunit alpha-3 [K06240]
  LAMA4 (110583696): laminin subunit alpha-4 isoform X1 [K06241]
  LAMB2 (110577559): laminin subunit beta-2 [K06243]
  LAMB3 (110574097): laminin subunit beta-3 isoform X1 [K06244]
  LAMB4 (110574288): LOW QUALITY PROTEIN: laminin subunit beta-4 [K06245]
  LAMC2 (110574114): laminin subunit gamma-2 isoform X1 [K06246]
  LAMC3 (110581544): laminin subunit gamma-3 [K06247]
  CHAD (110593282): chondroadherin [K06248]
  RELN (110574240): reelin isoform X1 [K06249; EC 3.4.21.-]
  SPP1 (110591433): osteopontin isoform X2 [K06250]
  VTN (110592960): vitronectin [K06251]
  TNR (110573994): tenascin-R isoform X1 [K06252]
  TNN (110574213): tenascin-N [K06252]
  TNC (110581363): tenascin [K06252]
  TNXB (110586907): tenascin-X [K06252]
  IBSP (110591437): integrin binding sialoprotein [K06253]
  AGRN (110575093): agrin isoform X1 [K06254]
  HSPG2 (110575374): basement membrane-specific heparan sulfate proteoglycan core protein [K06255]
  CD44 (110576273): CD44 antigen isoform X1 [K06256]
  SDC1 (110587568): syndecan-1 [K06257]
  SV2B (110572278): MFS transporter, VNT family, synaptic vesicle glycoprotein 2 [K06258]
  SV2A (110578476): MFS transporter, VNT family, synaptic vesicle glycoprotein 2 [K06258]
  SV2C (110589551): MFS transporter, VNT family, synaptic vesicle glycoprotein 2 [K06258]
  CD36 (110579831): platelet glycoprotein 4 [K06259]
  GP5 (110582628): platelet glycoprotein V [K06260]
  GP1BA (110584501): platelet glycoprotein Ib alpha chain [K06261]
  GP1BB (110581142): platelet glycoprotein Ib beta chain [K06262]
  GP9 (110585002): LOW QUALITY PROTEIN: platelet glycoprotein IX [K06263]
  GP6 (110573692): platelet glycoprotein VI [K06264]
  DAG1 (110577550): dystroglycan 1 [K06265]
  CD47 (110582375): leukocyte surface antigen CD47 isoform X1 [K06266]
  HMMR (110585410): hyaluronan mediated motility receptor isoform X1 [K06267]
  110589528: LOW QUALITY PROTEIN: hyaluronan mediated motility receptor-like [K06267]
  ITGA2B (110573267): integrin alpha-IIb isoform X1 [K06476]
  ITGA1 (110585214): integrin alpha-1 [K06480]
  ITGA2 (110589982): integrin alpha-2 [K06481]
  ITGA3 (110592861): integrin alpha-3 [K06482]
  ITGA4 (110592014): integrin alpha-4 [K06483]
  ITGA5 (110577463): integrin alpha-5 [K06484]
  ITGA6 (110592022): integrin alpha-6 isoform X2 [K06485]
  ITGAV (110592349): integrin alpha-V isoform X2 [K06487]
  ITGB3 (110570379): integrin beta-3 [K06493]
  ITGB4 (110581886): integrin beta-4 [K06525]
  ITGA7 (110577746): integrin alpha-7 isoform X1 [K06583]
  ITGA8 (110586470): integrin alpha-8 isoform X1 [K06584]
  ITGA9 (110569664): integrin alpha-9 [K06585]
  ITGA10 (110578563): integrin alpha-10 isoform X1 [K06586]
  ITGA11 (110583735): integrin alpha-11 [K06587]
  ITGB5 (110582565): integrin beta-5 isoform X1 [K06588]
  ITGB6 (110591806): integrin beta-6 isoform X1 [K06589]
  ITGB7 (110577390): integrin beta-7 isoform X1 [K06590]
  ITGB8 (110580084): integrin beta-8 [K06591]
  NPNT (110572083): nephronectin [K06824]
  COL9A2 (110575423): collagen alpha-2(IX) chain [K08131]
  COL9A1 (110582103): collagen alpha-1(IX) chain [K08131]
  SDC4 (110579335): syndecan-4 isoform X1 [K16338]
  THBS1 (110585587): thrombospondin-1 [K16857]
  COL2A1 (110593502): collagen alpha-1(II) chain isoform X1 [K19719]
  DMP1 (110591436): dentin matrix acidic phosphoprotein 1 [K23328]
  FRAS1 (110591382): extracelluar matrix protein FRAS1 [K23379]
  FREM2 (110570315): FRAS1-related extracelluar matrix protein 1/2 [K23380]
  FREM1 (110573796): FRAS1-related extracelluar matrix protein 1/2 [K23380]
  DSPP (110591397): dentin sialophosphoprotein [K23573]
  MEPE (110580210): matrix extracellular phosphoglycoprotein [K26442]
